Pathway: Sulfur metabolism - Luteitalea pratensis
KEGG pathway abac00920
Organism: Luteitalea pratensis (Prokaryotes > Bacteria > Acidobacteriota > Luteitalea)
The steps and any description are KEGG's general ones. This genome's genes are matched to them by orthology.
Class: Metabolism > Energy metabolism

Sulfur is an essential element for life and the metabolism of organic sulfur compounds plays an important role in the global sulfur cycle. Sulfur occurs in various oxidation states ranging from +6 in sulfate to -2 in sulfide (H2S). Sulfate reduction can occur in both an energy consuming assimilatory pathway and an energy producing dissimilatory pathway. The assimilatory pathway, which is found in a wide range of organisms, produces reduced sulfur compounds for the biosynthesis of S-containing amino acids and does not lead to direct excretion of sulfide. In the dissimilatory pathway, which is restricted to obligatory anaerobic bacterial and archaeal lineages, sulfate (or sulfur) is the terminal electron acceptor of the respiratory chain producing large quantities of inorganic sulfide. Both pathways start from the activation of sulfate by reaction with ATP to form adenylyl sulfate (APS). In the assimilatory pathway APS is converted to 3'-phosphoadenylyl sulfate (PAPS) and then reduced to sulfite, and sulfite is further reduced to sulfide by the assimilatory sulfite reductase. In the dissimilatory pathway APS is directly reduced to sulfite, and sulfite is further reduced to sulfide by the dissimilatory sulfite reductase. The capacity for oxidation of sulfur is quite widespread among bacteria and archaea, comprising phototrophs and chemolithoautotrophs. The SOX (sulfur-oxidation) system is a well-known sulfur oxidation pathway and is found in both photosynthetic and non-photosynthetic sulfur-oxidizing bacteria. Green sulfur bacteria and purple sulfur bacteria carry out anoxygenic photosynthesis with reduced sulfur compounds such as sulfide and elemental sulfur, as well as thiosulfate (in some species with the SOX system), as the electron donor for photoautotrophic growth. In some chemolithoautotrophic sulfur oxidizers (such as Thiobacillus denitrificans), it has been suggested that dissimilatory sulfur reduction enzymes operate in the reverse direction, forming a sulfur oxidation pathway from sulfite to APS and then to sulfate.

Assimilatory sulfate reduction, sulfate => H2S (module M00176, partly present):
(1) Sulfate <=> Adenylyl sulfate. ATP + Sulfate <=> Diphosphate + Adenylyl sulfate (R00529, EC 2.7.7.4). Catalysed by sulfate adenylyltransferase subunit 1: cysNC (LuPra_02145); sulfate adenylyltransferase subunit 2: cysD (LuPra_02146).
(2) Adenylyl sulfate => 3'-Phosphoadenylyl sulfate. Reaction R00509. No gene is listed for this step.
(3) 3'-Phosphoadenylyl sulfate => Sulfite. Thioredoxin + 3'-Phosphoadenylyl sulfate <=> Thioredoxin disulfide + Sulfite + Adenosine 3',5'-bisphosphate (R02021, EC 1.8.4.8). Catalysed by phosphoadenosine phosphosulfate reductase: cysH (LuPra_02147).
(4) Sulfite <=> Hydrogen sulfide. Hydrogen sulfide + 6 Oxidized ferredoxin + 3 H2O <=> Sulfite + 6 Reduced ferredoxin + 6 H+ (R00859, EC 1.8.7.1). Catalysed by sulfite reductase (ferredoxin): sir (LuPra_02144).

Further reactions:
  3'-Phosphoadenylyl sulfate => Adenylyl sulfate. 3'-Phosphoadenylyl sulfate + H2O <=> Adenylyl sulfate + Orthophosphate (R00508, EC 3.1.3.7). Catalysed by bifunctional oligoribonuclease and PAP phosphatase NrnA: nrnA (LuPra_04807).
  Methanethiol => Hydrogen sulfide. Methanethiol + Oxygen + H2O <=> Hydrogen sulfide + Formaldehyde + Hydrogen peroxide (R01851, EC 1.8.3.4). Catalysed by methanethiol oxidase: LuPra_00040.
  Methanethiol => Dimethyl sulfide. S-Adenosyl-L-methionine + Methanethiol <=> S-Adenosyl-L-homocysteine + Dimethyl sulfide (R11546, EC 2.1.1.334). Catalysed by methanethiol S-methyltransferase: LuPra_00228, LuPra_03028.
  Thiosulfate => Sulfite. Thiosulfate + Cyanide ion <=> Sulfite + Thiocyanate (R01931, EC 2.8.1.1). Catalysed by thiosulfate/3-mercaptopyruvate sulfurtransferase: LuPra_00409, rhdA_1 (LuPra_06003), rhdA_2 (LuPra_06161).
  L-Homoserine => O-Succinyl-L-homoserine. Succinyl-CoA + L-Homoserine <=> CoA + O-Succinyl-L-homoserine (R01777, EC 2.3.1.46). Catalysed by homoserine O-acetyltransferase/O-succinyltransferase: metX_1 (LuPra_00060), metX_2 (LuPra_02943).

Other genes on the map:
  tauA (LuPra_02150): Sulfate starvation-induced protein 1 [K15553]
  LuPra_02148: Sulfate ABC transporter permease [K15554]
  cmpC (LuPra_02149): Bicarbonate transport ATP-binding protein CmpC [K15555; EC 7.6.2.14]
